EMBL GEMs Paracoccus sphaerophysae HAMBI 3106: Glutamate metabolism
Organism: Paracoccus sphaerophysae HAMBI 3106
4 reactions and 7 genes.
The model file names no subsystems; reactions are grouped by the subsystem or pathway that their identifiers have in BiGG, VMH, KEGG or MetaCyc, so a group may be only a fragment of its pathway.

1. Glutamine synthetase, EC 6.3.1.2
   ATP + L-Glutamate + Ammonium → ADP + L-Glutamine + H+ + Phosphate  (cytosol)
   Genes: WP_036717091.1 or WP_084115574.1

2. Glutamate synthase (NADPH), EC 1.4.1.13
   2-Oxoglutarate + L-Glutamine + H+ + NADPH → 2 L-Glutamate + NADP+  (cytosol)
   Genes: (WP_036716628.1 and WP_036716633.1) or (WP_036716633.1 and WP_052042081.1)

3. Glutamate dehydrogenase  NAD, EC 1.4.1.4
   L-Glutamate + H2O + NAD+ → 2-Oxoglutarate + H+ + NADH + Ammonium  (cytosol)
   Genes: WP_084115756.1

4. Glutamate dehydrogenase (NADP), EC 1.4.1.4
   L-Glutamate + H2O + NADP+ ⇌ 2-Oxoglutarate + H+ + NADPH + Ammonium  (cytosol)
   Genes: WP_036717497.1 or WP_084115756.1

Genes: WP_036717091.1, WP_084115574.1, WP_084115756.1, WP_036717497.1, WP_036716628.1, WP_036716633.1, WP_052042081.1